Pyruvate metabolism in Jeotgalibacillus soli Cunha et al 2012 P9
Subsystem of EMBL GEMs Jeotgalibacillus soli Cunha et al 2012 P9, a genome-scale metabolic model of Jeotgalibacillus soli Cunha et al 2012 P9. It holds 10 reactions and 8 genes.
The model file names no subsystems; reactions are grouped by the subsystem or pathway that their identifiers have in BiGG, VMH, KEGG or MetaCyc, so a group may be only a fragment of its pathway.

1. Acetate kinase, EC 2.7.2.15
   Acetate + ATP <-> Acetyl phosphate + ADP  (cytosol)
   Genes: WP_041090776.1

2. Phosphotransacetylase, EC 2.3.1.8
   Acetyl-CoA + Phosphate <-> Acetyl phosphate + CoA  (cytosol)
   Genes: WP_041086918.1

3. Acetyl-CoA synthetase, EC 6.2.1.1
   Acetate + ATP + CoA -> Acetyl-CoA + AMP + Diphosphate  (cytosol)
   Genes: WP_041090809.1 or (WP_041090791.1 and WP_041090809.1)

4. Acetaldehyde dehydrogenase (acetylating), EC 1.2.1.10
   Acetaldehyde + CoA + NAD+ <-> Acetyl-CoA + H+ + NADH  (cytosol)
   Genes: WP_041089400.1

5. Succinyl-CoA:acetate CoA transferase, EC 2.8.3.18
   Acetate + Succinyl-CoA <-> Acetyl-CoA + Succinate  (cytosol)

6. Lactate racemase, EC 5.1.2.1
   L-Lactate <-> D-Lactate  (cytosol)

7. D-Lactaldehyde NAD+ oxidoreductase (glutathione-formylating)
   Reduced glutathione + D-Lactaldehyde + NAD+ <-> H+ + (R)-S-Lactoylglutathione + NADH  (cytosol)

8. Oxaloacetate decarboxylase, EC 4.1.1.3
   H+ + Oxaloacetate -> CO2 + Pyruvate  (cytosol)
   Genes: WP_041088874.1

9. Alcohol dehydrogenase  reverse rxn  acetaldehyde   ethanol, EC 1.1.1.71
   Acetaldehyde + H+ + NADH -> Ethanol + NAD+  (cytosol)
   Genes: WP_084219596.1

10. Alcohol dehydrogenase (ethanol), EC 1.1.1.71
   Ethanol + NAD+ <-> Acetaldehyde + H+ + NADH  (cytosol)
   Genes: WP_041089550.1 or WP_084219596.1

Genes: WP_041089400.1, WP_041090776.1, WP_041090809.1, WP_041090791.1, WP_084219596.1, WP_041089550.1, WP_041088874.1, WP_041086918.1